Type V secretion system in Anaerohalosphaera lusitana ST-NAGAB-D1

Genome GCF_002007645.1 (Planctomycetota); 1 of 4 orthologous groups present.

- TamB, Autotransporter translocation and assembly protein TamB (COG2911): STSP2_RS16350 (WP_169853294.1, 952 aa)
Not found in this genome: FhaC (COG2831), Hia (COG5295), EstA (COG5571)
